Glycine biosynthesis in Mycolicibacterium neoaurum VKM Ac-1815D

Class: Amino-acid biosynthesis. Proteins placed by automatic annotation (unreviewed entries).

Sub-pathway: glycine from L-serine
Step 1 of 1: glycine hydroxymethyltransferase (EC 2.1.2.1). Genes: glyA (D174_21480, V5XEV8)
  (6R)-5,10-methylene-5,6,7,8-tetrahydrofolate + glycine + H2O = (6S)-5,6,7,8-tetrahydrofolate + L-serine [RHEA:15481]
